A KEGG organism pathway
Organism: Beijerinckia indica (Prokaryotes > Bacteria > Alphaproteobacteria > Beijerinckia)
The steps and any description are KEGG's general ones. This genome's genes are matched to them by orthology.

Interactions and regulation (reference wiring, genes placed by orthology)
- Orthophosphate is linked to Bind_3196 [phoR] (relation type not given).
- Bind_3196 [phoR] activates Bind_3413 [phoB] by phosphorylation.
- Potassium cation is linked to Bind_3547 [envZ] (relation type not given).
- Bind_3547 [envZ] activates Bind_3546 [ompR] by phosphorylation.
- Potassium cation activates Bind_1099 [kdpD].
- Bind_1099 [kdpD] activates Bind_1100 [kdpE] by phosphorylation.
- Bind_1100 [kdpE] induces expression of Bind_1096 [kdpA], Bind_1097 [kdpB] and Bind_1098 [kdpC].
- Bind_3127 [glnD] activates Bind_1217 [glnB].
- Bind_1217 [glnB] activates Bind_1518 [glnL].
- Bind_1518 [glnL] activates Bind_1519 [glnG] by phosphorylation.
- Bind_1519 [glnG] induces expression of Bind_1216 [glnA].
- Nitrogen is linked to Bind_1518 [glnL] and Bind_1520 [ntrY] (relation type not given).
- Bind_1520 [ntrY] activates Bind_1521 [ntrX] by phosphorylation.
- Bind_1521 [ntrX] induces expression of Bind_0393 [nifA].
- Succinate/(S)-Malate/L-Aspartate is linked to Bind_0184 [dctB] (relation type not given).
- Bind_0184 [dctB] activates Bind_0185 [dctD] by phosphorylation.
- Bind_0185 [dctD] induces expression of Bind_0183 [dctA]/Bind_2241 [dctA]/Bind_3460 [dctA].
- Hydrogen is linked to the complex of Bind_1146 [hupU] + Bind_1147 [hupV]/Bind_1158 [hupV] (relation type not given).
- The complex of Bind_1146 [hupU] + Bind_1147 [hupV]/Bind_1158 [hupV] activates Bind_1145 [hupT].
- Bind_1145 [hupT] inhibits Bind_1161 [hupR] by phosphorylation.
- Bind_1161 [hupR] induces expression of Bind_1150 [hyaA], Bind_1151 [hyaB] and Bind_1152 [hyaC].
- Bind_2740 [chvG]/Bind_3301 [chvG] activates Bind_2741 [chvI] by phosphorylation.
- The complex of Bind_3623 [cheA] + Bind_0080 [mcp] group (Bind_0080 [mcp], Bind_0110 [mcp], Bind_1798 [mcp], Bind_3620 [mcp]) + Bind_3624 [cheW] activates Bind_3622 [cheY]/Bind_3627 [cheY] and Bind_3626 [cheB] group (Bind_3626 [cheB], Bind_3836 [cheB], Bind_0707 [cheBR], Bind_3835 [cheBR]) by phosphorylation.
- Bind_3626 [cheB] group inhibits Bind_0080 [mcp] group by demethylation.
- Bind_3625 [cheR]/Bind_0707 [cheBR]/Bind_3835 [cheBR] activates Bind_0080 [mcp] group by methylation.
- Bind_1639 [divJ] activates Bind_1213 [pleD] and Bind_1212 [divK] by phosphorylation.
- Bind_1212 [divK] activates Bind_1929 [pleC]/Bind_2033 [pleC].
- Bind_1212 [divK] indirectly inhibits Bind_1983 [cckA].
- Bind_1983 [cckA] activates Bind_1019 [chpT] by phosphorylation.
- Bind_1019 [chpT] inhibits Bind_3644 [cpdR] by phosphorylation.
- Bind_1019 [chpT] activates Bind_0344 [ctrA] by phosphorylation.
- Bind_1929 [pleC]/Bind_2033 [pleC] activates Bind_1213 [pleD] by phosphorylation.
- Bind_1213 [pleD] is linked to 3',5'-Cyclic diGMP (relation type not given).
- Bind_3324 [regB] activates Bind_3325 [regA] by phosphorylation.
- Bind_3325 [regA] induces expression of Bind_0011 [CYC]/Bind_3205 [CYC]/Bind_3357 [CYC], Bind_0393 [nifA], Bind_0154 [UQCRFS1], Bind_0155 [CYTB], Bind_0156 [CYC1], Bind_3288 [cydA] and Bind_3287 [cydB].

Genes
- Bind_3196: histidine kinase [K07636; EC 2.7.13.3]
- Bind_3413: two component transcriptional regulator, winged helix family [K07657]
- putative alkaline phosphatase (PhoD) (Bind_1503): putative signal peptide [K01113; EC 3.1.3.1]
- Bind_3408: phosphate ABC transporter, periplasmic phosphate-binding protein [K02040]
- Bind_2143: phosphoesterase PA-phosphatase related [K09474; EC 3.1.3.2]
- Bind_3547: integral membrane sensor signal transduction histidine kinase [K07638; EC 2.7.13.3]
- Bind_3546: two component transcriptional regulator, winged helix family [K07659]
- Bind_1733: protease Do [K04771; EC 3.4.21.107]
- Bind_2235: protease Do [K04771; EC 3.4.21.107]
- Bind_1169: efflux transporter, RND family, MFP subunit [K07799]
- Bind_2922: efflux transporter, RND family, MFP subunit [K07799]
- Bind_1168: acriflavin resistance protein [K07788]
- Bind_2923: acriflavin resistance protein [K07788]
- Bind_2924: acriflavin resistance protein [K07789]
- Bind_2690: flagellin domain protein [K02406]
- Bind_2804: MotA/TolQ/ExbB proton channel [K02556]
- Bind_1099: osmosensitive K+ channel signal transduction histidine kinase [K07646; EC 2.7.13.3]
- Bind_1100: two component transcriptional regulator, winged helix family [K07667]
- Bind_1096: potassium-transporting ATPase, A subunit [K01546]
- Bind_1097: K+-transporting ATPase, B subunit [K01547; EC 7.2.2.6]
- Bind_1098: potassium-transporting ATPase, C subunit [K01548]
- Bind_0808: cytochrome oxidase assembly [K02259; EC 1.17.99.9]
- Bind_2021: Levansucrase [K00692; EC 2.4.1.10]
- Bind_0003: chromosomal replication initiator protein DnaA [K02313]
- Bind_2740: integral membrane sensor signal transduction histidine kinase [K14980; EC 2.7.13.3]
- Bind_3301: integral membrane sensor signal transduction histidine kinase [K14980; EC 2.7.13.3]
- Bind_2741: two component transcriptional regulator, winged helix family [K14981]
- Bind_1206: peptidase M15D vanX D-ala-D-ala dipeptidase [K08641; EC 3.4.13.22]
- Bind_0861: Citrate lyase beta subunit-like protein [K01644; EC 4.1.3.34]
- Bind_1188: Citryl-CoA lyase [K01644; EC 4.1.3.34]
- Bind_3885: nucleotide sugar dehydrogenase [K00066; EC 1.1.1.132]
- Bind_0302: integral membrane sensor signal transduction histidine kinase [K07675; EC 2.7.13.3]
- Bind_3127: UTP-GlnB uridylyltransferase, GlnD [K00990; EC 2.7.7.59]
- Bind_1217: nitrogen regulatory protein P-II [K04751]
- Bind_1518: signal transduction histidine kinase, nitrogen specific, NtrB [K07708; EC 2.7.13.3]
- Bind_1519: nitrogen metabolism transcriptional regulator, NtrC, Fis Family [K07712]
- Bind_1216: glutamine synthetase, type I [K01915; EC 6.3.1.2]
- Bind_1520: multi-sensor signal transduction histidine kinase [K13598; EC 2.7.13.3]
- Bind_1521: two component, sigma54 specific, transcriptional regulator, Fis family [K13599]
- Bind_0393: transcriptional regulator, NifA, Fis Family [K02584]
- Bind_1883: response regulator receiver protein [K07713]
- Bind_3273: 3-oxoacid CoA-transferase, A subunit [K01034; EC 2.8.3.8, 2.8.3.9]
- Bind_3274: 3-oxoacid CoA-transferase, B subunit [K01035; EC 2.8.3.8, 2.8.3.9]
- Bind_3646: short chain fatty acid transporter [K02106]
- Bind_0427: acetyl-CoA acetyltransferase [K00626; EC 2.3.1.9]
- Bind_3058: acetyl-CoA acetyltransferase [K00626; EC 2.3.1.9]
- Bind_2968: extracellular solute-binding protein family 1 [K08478]
- Bind_0184: histidine kinase [K10125; EC 2.7.13.3]
- Bind_0185: two component, sigma54 specific, transcriptional regulator, Fis family [K10126]
- Bind_0183: sodium:dicarboxylate symporter [K11103]
- Bind_2241: sodium:dicarboxylate symporter [K11103]
- Bind_3460: sodium:dicarboxylate symporter [K11103]
- Bind_0567: RNA polymerase, sigma 54 subunit, RpoN [K03092]
- Bind_1146: NADH ubiquinone oxidoreductase 20 kDa subunit [K23548; EC 1.12.99.6]
- Bind_1147: nickel-dependent hydrogenase large subunit [K23549; EC 1.12.99.6]
- Bind_1158: putative hydrogenase expression/formation protein HupK [K23549; EC 1.12.99.6]
- Bind_1145: PAS/PAC sensor signal transduction histidine kinase [K19661; EC 2.7.13.3]
- Bind_1161: two component, sigma54 specific, transcriptional regulator, Fis family [K19641]
- Bind_1150: hydrogenase (NiFe) small subunit HydA [K06282; EC 1.12.99.6]
- Bind_1151: nickel-dependent hydrogenase large subunit [K06281; EC 1.12.99.6]
- Bind_1152: Ni/Fe-hydrogenase, b-type cytochrome subunit [K03620]
- Bind_3625: MCP methyltransferase, CheR-type [K00575; EC 2.1.1.80]
- Bind_0707: MCP methyltransferase/methylesterase, CheR/CheB with PAS/PAC sensor [K13924; EC 2.1.1.80, 3.1.1.61]
- Bind_3835: MCP methyltransferase/methylesterase, CheR/CheB with PAS/PAC sensor [K13924; EC 2.1.1.80, 3.1.1.61]
- Bind_0080: methyl-accepting chemotaxis sensory transducer [K03406]
- Bind_0110: methyl-accepting chemotaxis sensory transducer with Pas/Pac sensor [K03406]
- Bind_1798: methyl-accepting chemotaxis sensory transducer [K03406]
- Bind_3620: methyl-accepting chemotaxis sensory transducer [K03406]
- Bind_3624: CheW protein [K03408]
- Bind_3623: CheA signal transduction histidine kinase [K03407; EC 2.7.13.3]
- Bind_3622: response regulator receiver protein [K03413]
- Bind_3627: response regulator receiver protein [K03413]
- Bind_3626: response regulator receiver modulated CheB methylesterase [K03412; EC 3.1.1.61, 3.5.1.44]
- Bind_3836: CheB methylesterase [K03412; EC 3.1.1.61, 3.5.1.44]
- Bind_1929: integral membrane sensor signal transduction histidine kinase [K07716; EC 2.7.13.3]
- Bind_2033: multi-sensor signal transduction histidine kinase [K07716; EC 2.7.13.3]
- Bind_1213: response regulator receiver modulated diguanylate cyclase [K02488; EC 2.7.7.65]
- Bind_1639: multi-sensor signal transduction histidine kinase [K11357; EC 2.7.13.3]
- Bind_1212: response regulator receiver protein [K11443]
- Bind_1983: multi-sensor hybrid histidine kinase [K13587; EC 2.7.13.3]
- Bind_1019: conserved hypothetical protein [K13588]
- Bind_0344: two component transcriptional regulator, winged helix family [K13584]
- Bind_3644: response regulator receiver protein [K13589]
- Bind_3324: integral membrane sensor signal transduction histidine kinase [K15011; EC 2.7.13.3]
- Bind_3325: two component transcriptional regulator, Fis family [K15012]
- Bind_0154: ubiquinol-cytochrome c reductase, iron-sulfur subunit [K00411; EC 7.1.1.8]
- Bind_0155: Cytochrome b/b6 domain [K00412]
- Bind_0156: cytochrome c1 [K00413]
- Bind_0011: cytochrome c class I [K08738]
- Bind_3205: cytochrome c class I [K08738]
- Bind_3357: cytochrome c class I [K08738]
- Bind_3288: cytochrome bd ubiquinol oxidase subunit I [K00425; EC 7.1.1.7]
- Bind_3287: cytochrome d ubiquinol oxidase, subunit II [K00426; EC 7.1.1.7]
- Bind_0193: outer membrane efflux protein [K12340]
- Bind_1725: type I secretion outer membrane protein, TolC family [K12340]
- Bind_3231: type I secretion outer membrane protein, TolC family [K12340]
- Bind_0835: polysaccharide export protein [K01991]
- Bind_1033: polysaccharide export protein [K01991]
- Bind_0166: protein tyrosine phosphatase [K25307; EC 3.1.3.48]

This pathway is Two-component system - Beijerinckia indica.
KEGG pathway bid02020
Class: Environmental Information Processing > Signal transduction
